Photosynthesis > photophosphorylation > photosystem I > assembly and maintenance > assembly factor (PPD1)
Marchantia polymorpha, MapMan bin assignment (PLAZA 5.0)

Identifier: 1.1.4.3.2
Parent bin: Photosynthesis > photophosphorylation > photosystem I > assembly and maintenance

Genes assigned to this bin (1):
- Mapoly0002s0119
